Organism: Thiocapsa roseopersicina. Proteins placed by automatic annotation (unreviewed entries).

Sub-pathway: S-adenosylmethioninamine from S-adenosyl-L-methionine
Step 1 of 1: adenosylmethionine decarboxylase (EC 4.1.1.50). Genes: speD (SAMN05421783_110161, A0A1H2XG66)
  S-adenosyl-L-methionine + H(+) = S-adenosyl 3-(methylsulfanyl)propylamine + CO2 [RHEA:15981]

Pathway: S-adenosylmethioninamine biosynthesis (amine and polyamine biosynthesis) in Thiocapsa roseopersicina.
